# RNA processing > pre-mRNA splicing > U12-type-intron-specific minor spliceosome > U11/U12 small nuclear ribonucleoprotein particle (snRNP) > RNA chaperone (U11/U12-31K)

Organism: Secale cereale
Source: MapMan bin assignment (PLAZA 5.0)

Genes assigned to this bin (1):
- GWHGASIY027776

Identifier: 16.2.4.2.3
Parent bin: RNA processing > pre-mRNA splicing > U12-type-intron-specific minor spliceosome > U11/U12 small nuclear ribonucleoprotein particle (snRNP)
